Organism: Eragrostis curvula

Inferred computationally, by protein orthology, from the curated rice pathway; names of forms and residue numbers follow that pathway's proteins.

Steps (the source gives no order):

(1) PIN LIKES mediated auxin transport from endoplasmic reticulum to cytosol
Inputs: IAA [endoplasmic reticulum lumen]
Outputs: IAA [cytosol]
Catalyst: PILS homolog auxin transporter [endoplasmic reticulum membrane], auxin transmembrane transporter activity
Where:
  IAA = indole-3-acetic acid
  PILS homolog auxin transporter = any of Homologues of PILS1, EJB05_20840, EJB05_18561, Homologues of PILS7a, Homologues of PILS7b
  Homologues of PILS1 = any of EJB05_43548, EJB05_43549
  Homologues of PILS7a = any of EJB05_43894, EJB05_43914, EJB05_43904, EJB05_43895
  Homologues of PILS7b = any of EJB05_43914, EJB05_43894, EJB05_43904

(2) IAA transport from vacuolar lumen to cytoplasm: WAT1 mediated
Inputs: IAA [plant-type vacuole lumen]
Outputs: IAA [cytosol]
Catalyst: Homologues of WAT1 homolog [plant-type vacuole membrane], auxin transmembrane transporter activity
Where:
  Homologues of WAT1 homolog = any of EJB05_01670, EJB05_47623

Participating genes (10): EJB05_01670, EJB05_18561, EJB05_20840, EJB05_43548, EJB05_43549, EJB05_43894, EJB05_43895, EJB05_43904, EJB05_43914, EJB05_47623

Pathway: Intracellular auxin transport
Plant Reactome R-ECU-8868949; GO: obsolete auxin homeostasis (GO:0010252)

Part of: Auxin transport